Thiamine metabolism - Natrinema zhouii
KEGG pathway nay00730
Organism: Natrinema zhouii (Prokaryotes > Archaea > Methanobacteriota > Natrinema)
Genes are placed on KEGG's reference pathway by orthology. The organism may not use every step.
Class: Metabolism > Metabolism of cofactors and vitamins

Thiamine biosynthesis, archaea, AIR (+ NAD+) => TMP/TPP (module M00896, complete in this genome):
Step 1: Glycine + NAD+ => ADP-5-ethyl-4-methylthiazole-2-carboxylate. NAD+ + Glycine + Hydrogen sulfide <=> Nicotinamide + ADP-5-ethyl-4-methylthiazole-2-carboxylate + 3 H2O (R12026, EC 2.4.2.59). Catalysed by sulfide-dependent adenosine diphosphate thiazole synthase: HYG81_16885.
Step 2: ADP-5-ethyl-4-methylthiazole-2-carboxylate => 2-(2-Carboxy-4-methylthiazol-5-yl)ethyl phosphate. Reaction R10711. No gene is listed for this step.
Step 3: New starting compound: Aminoimidazole ribotide => 4-Amino-2-methyl-5-(phosphooxymethyl)pyrimidine. Aminoimidazole ribotide + S-Adenosyl-L-methionine <=> 4-Amino-2-methyl-5-(phosphooxymethyl)pyrimidine + 5'-Deoxyadenosine + L-Methionine + Formate + CO (R03472, EC 4.1.99.17). Catalysed by phosphomethylpyrimidine synthase: thiC (HYG81_17665).
Step 4: 4-Amino-2-methyl-5-(phosphooxymethyl)pyrimidine => 4-Amino-5-hydroxymethyl-2-methylpyrimidine diphosphate. ATP + 4-Amino-2-methyl-5-(phosphooxymethyl)pyrimidine <=> ADP + 4-Amino-5-hydroxymethyl-2-methylpyrimidine diphosphate (R04509, EC 2.7.4.7). Catalysed by hydroxymethylpyrimidine kinase / phosphomethylpyrimidine kinase / thiamine-phosphate diphosphorylase: thiD (HYG81_07270).
Step 5: 4-Amino-5-hydroxymethyl-2-methylpyrimidine diphosphate + 2-(2-Carboxy-4-methylthiazol-5-yl)ethyl phosphate => Thiamin monophosphate. 4-Amino-5-hydroxymethyl-2-methylpyrimidine diphosphate + 2-(2-Carboxy-4-methylthiazol-5-yl)ethyl phosphate <=> Thiamin monophosphate + Diphosphate + CO2 (R10712, EC 2.5.1.3). Catalysed by thiamine-phosphate pyrophosphorylase: thiE (HYG81_11275); hydroxymethylpyrimidine kinase / phosphomethylpyrimidine kinase / thiamine-phosphate diphosphorylase: thiD.
Step 6: Thiamin monophosphate => Thiamin diphosphate. ATP + Thiamin monophosphate <=> ADP + Thiamin diphosphate (R00617, EC 2.7.4.16). Catalysed by thiamine-monophosphate kinase: thiL (HYG81_08465).

Thiamine salvage pathway, HMP/HET => TMP (module M00899, complete in this genome):
Step 1: 5-(2-Hydroxyethyl)-4-methylthiazole => 4-Methyl-5-(2-phosphooxyethyl)thiazole. ATP + 5-(2-Hydroxyethyl)-4-methylthiazole <=> ADP + 4-Methyl-5-(2-phosphooxyethyl)thiazole (R04448, EC 2.7.1.50). Catalysed by hydroxyethylthiazole kinase: thiM (HYG81_11280).
Step 2: New starting compound: 4-Amino-5-hydroxymethyl-2-methylpyrimidine => 4-Amino-2-methyl-5-(phosphooxymethyl)pyrimidine. ATP + 4-Amino-5-hydroxymethyl-2-methylpyrimidine <=> ADP + 4-Amino-2-methyl-5-(phosphooxymethyl)pyrimidine (R03471, EC 2.7.1.49). Catalysed by hydroxymethylpyrimidine kinase / phosphomethylpyrimidine kinase / thiamine-phosphate diphosphorylase: thiD.
Step 3: 4-Amino-2-methyl-5-(phosphooxymethyl)pyrimidine => 4-Amino-5-hydroxymethyl-2-methylpyrimidine diphosphate. Reaction R04509 (thiD), as in step 4 of module M00896.
Step 4: 4-Amino-5-hydroxymethyl-2-methylpyrimidine diphosphate + 4-Methyl-5-(2-phosphooxyethyl)thiazole => Thiamin monophosphate. 4-Amino-5-hydroxymethyl-2-methylpyrimidine diphosphate + 4-Methyl-5-(2-phosphooxyethyl)thiazole <=> Diphosphate + Thiamin monophosphate (R03223, EC 2.5.1.3). Catalysed by thiamine-phosphate pyrophosphorylase: thiE; hydroxymethylpyrimidine kinase / phosphomethylpyrimidine kinase / thiamine-phosphate diphosphorylase: thiD.

Further reactions:
  Adenylyl-[sulfur-carrier protein] => Thiocarboxy-[sulfur-carrier protein]. [Enzyme]-S-sulfanylcysteine + Adenylyl-[sulfur-carrier protein] + Reduced acceptor <=> AMP + Thiocarboxy-[sulfur-carrier protein] + [Enzyme]-cysteine + Acceptor (R07461, EC 2.8.1.4). Catalysed by tRNA uracil 4-sulfurtransferase: HYG81_14180.
  Thiamin monophosphate => Thiamine. Thiamin monophosphate + H2O <=> Thiamine + Orthophosphate (R02135, EC 3.1.3.1). Catalysed by alkaline phosphatase: HYG81_10795.
  Thiamin diphosphate => Thiamin triphosphate. Thiamin diphosphate + ADP <=> Thiamin triphosphate + AMP (R11319, EC 2.7.4.3). Catalysed by adenylate kinase: HYG81_05790.
  Thiamine => 4-Amino-5-hydroxymethyl-2-methylpyrimidine + 5-(2-Hydroxyethyl)-4-methylthiazole. Thiamine + H2O <=> 4-Amino-5-hydroxymethyl-2-methylpyrimidine + 5-(2-Hydroxyethyl)-4-methylthiazole + H+ (R02133, EC 3.5.99.2). Catalysed by thiaminase (transcriptional activator TenA): tenA (HYG81_14595).
  4-Amino-5-aminomethyl-2-methylpyrimidine => 4-Amino-5-hydroxymethyl-2-methylpyrimidine. 4-Amino-5-aminomethyl-2-methylpyrimidine + H2O <=> 4-Amino-5-hydroxymethyl-2-methylpyrimidine + Ammonia (R09993, EC 3.5.99.2). Catalysed by thiaminase (transcriptional activator TenA): tenA.

Modules complete in this genome:
  Thiamine biosynthesis, archaea, AIR (+ NAD+) => TMP/TPP (M00896)
  Thiamine salvage pathway, HMP/HET => TMP (M00899)
